# Arginine and proline metabolism - Citrus sinensis (Valencia orange)
KEGG pathway cit00330
Organism: Citrus sinensis (Valencia orange) (Eukaryotes > Plants > Eudicots > Rue family)
Genes are placed on KEGG's reference pathway by orthology. The organism may not use every step.
Class: Metabolism > Amino acid metabolism

Proline metabolism (module M00972, complete in this genome)
1. L-Ornithine <=> L-Glutamate 5-semialdehyde. L-Ornithine + 2-Oxoglutarate <=> L-Glutamate 5-semialdehyde + L-Glutamate (R00667, EC 2.6.1.13). Catalysed by ornithine--oxo-acid transaminase: 102616929.
2. L-Glutamate 5-semialdehyde <=> (S)-1-Pyrroline-5-carboxylate. L-Glutamate 5-semialdehyde <=> (S)-1-Pyrroline-5-carboxylate + H2O (R03314). Non-enzymatic.
3. (S)-1-Pyrroline-5-carboxylate <=> L-Proline. L-Proline + NAD+ <=> (S)-1-Pyrroline-5-carboxylate + NADH + H+ (R01248, EC 1.5.1.2). Catalysed by pyrroline-5-carboxylate reductase: 102613618. Alternatively: L-Proline + NADP+ <=> (S)-1-Pyrroline-5-carboxylate + NADPH + H+ (R01251, EC 1.5.1.2). Catalysed by pyrroline-5-carboxylate reductase: 102613618.
4. L-Proline => (S)-1-Pyrroline-5-carboxylate. L-Proline + Quinone <=> (S)-1-Pyrroline-5-carboxylate + Hydroquinone (R01253, EC 1.5.5.2). Catalysed by proline dehydrogenase: 102606965.

Proline biosynthesis, glutamate => proline (module M00015, complete in this genome)
1. L-Glutamate => L-Glutamyl 5-phosphate. ATP + L-Glutamate <=> ADP + L-Glutamyl 5-phosphate (R00239, EC 2.7.2.11). Catalysed by delta-1-pyrroline-5-carboxylate synthetase: 102609124, 102619471.
2. L-Glutamyl 5-phosphate => L-Glutamate 5-semialdehyde. L-Glutamate 5-semialdehyde + Orthophosphate + NADP+ <=> L-Glutamyl 5-phosphate + NADPH + H+ (R03313, EC 1.2.1.41). Catalysed by delta-1-pyrroline-5-carboxylate synthetase: 102609124, 102619471.
3. L-Glutamate 5-semialdehyde <=> (S)-1-Pyrroline-5-carboxylate. L-Glutamate 5-semialdehyde <=> (S)-1-Pyrroline-5-carboxylate + H2O (R03314). Non-enzymatic.
4. (S)-1-Pyrroline-5-carboxylate <=> L-Proline. Reaction R01251 (102613618), as in step 3 of module M00972.

Polyamine biosynthesis, arginine => ornithine => putrescine (module M00134, complete in this genome)
1. L-Arginine => L-Ornithine. L-Arginine + H2O <=> L-Ornithine + Urea (R00551, EC 3.5.3.1). Catalysed by arginase: 102618875.
2. L-Ornithine => Putrescine. L-Ornithine <=> Putrescine + CO2 (R00670, EC 4.1.1.17). Catalysed by ornithine decarboxylase: 102619784, 102631326.

Polyamine biosynthesis, arginine => agmatine => putrescine => spermidine (module M00133, partly present)
1. L-Arginine => Agmatine. L-Arginine <=> Agmatine + CO2 (R00566, EC 4.1.1.19). Catalysed by arginine decarboxylase: 102608169.
2. Agmatine => Putrescine. Reaction R01157. No gene is listed for this step.
3. New starting compound: S-Adenosyl-L-methionine => S-Adenosylmethioninamine. S-Adenosyl-L-methionine + H+ <=> S-Adenosylmethioninamine + CO2 (R00178, EC 4.1.1.50). Catalysed by S-adenosylmethionine decarboxylase: SAMDC (102578065), 102608436, 102621523, 102625258.
4. S-Adenosylmethioninamine + Putrescine => Spermidine. S-Adenosylmethioninamine + Putrescine <=> 5'-Methylthioadenosine + Spermidine (R01920, EC 2.5.1.16). Catalysed by spermidine synthase: 102607262, 102621922, 102628833.

Further reactions
N4-Acetylaminobutanal => 4-Acetamidobutanoate. N4-Acetylaminobutanal + NAD+ + H2O <=> 4-Acetamidobutanoate + NADH + H+ (R05050, EC 1.2.1.3). Catalysed by aldehyde dehydrogenase (NAD+): 102608060, 102611460, 102613074, 102615535, 102620499, 102624275, 102627492; aldehyde dehydrogenase family 7 member A1: 102620491.
L-Glutamate 5-semialdehyde => L-Glutamate. L-Glutamate 5-semialdehyde + NADP+ + H2O <=> L-Glutamate + NADPH + H+ (R13148, EC 1.2.1.88). Catalysed by 1-pyrroline-5-carboxylate dehydrogenase: 102628909.
L-Arginine => N(omega)-Hydroxyarginine. L-Arginine + Oxygen + NADPH + H+ <=> N(omega)-Hydroxyarginine + NADP+ + H2O (R00558, EC 1.14.13.39). Catalysed by nitric oxide-associated protein 1, plant: 102609531.
N(omega)-Hydroxyarginine => Nitric oxide. NADPH + 2 N(omega)-Hydroxyarginine + 2 Oxygen + H+ <=> NADP+ + 2 Nitric oxide + 2 L-Citrulline + 2 H2O (R00111, EC 1.14.13.39). Catalysed by nitric oxide-associated protein 1, plant: 102609531.
4-Guanidinobutanamide => 4-Guanidinobutanoate. 4-Guanidinobutanamide + H2O <=> 4-Guanidinobutanoate + Ammonia (R03180, EC 3.5.1.4). Catalysed by amidase: 102624715, 102625290, 102630626, 112495464, 112495556, 127898583.
Agmatine => N-Carbamoylputrescine. Agmatine + H2O <=> N-Carbamoylputrescine + Ammonia (R01416, EC 3.5.3.12). Catalysed by agmatine deiminase: 102610307.
N-Carbamoylputrescine => Putrescine. N-Carbamoylputrescine + H2O <=> Putrescine + CO2 + Ammonia (R01152, EC 3.5.1.53). Catalysed by N-carbamoylputrescine amidase: 102620758.
4-Aminobutyraldehyde => 4-Aminobutanoate. 4-Aminobutyraldehyde + NADP+ + H2O <=> 4-Aminobutanoate + NADPH + H+ (R01986, EC 1.2.1.3). Catalysed by aldehyde dehydrogenase (NAD+): 102608060, 102611460, 102613074, 102615535, 102620499, 102624275, 102627492; aldehyde dehydrogenase family 7 member A1: 102620491.
4-Aminobutyraldehyde => 4-Aminobutanoate. 4-Aminobutyraldehyde + NAD+ + H2O <=> 4-Aminobutanoate + NADH + H+ (R02549, EC 1.2.1.3). Catalysed by aldehyde dehydrogenase (NAD+): 102608060, 102611460, 102613074, 102615535, 102620499, 102624275, 102627492; aldehyde dehydrogenase family 7 member A1: 102620491.
Spermidine => 4-Aminobutyraldehyde. Spermidine + Oxygen + H2O <=> 1,3-Diaminopropane + 4-Aminobutyraldehyde + Hydrogen peroxide (R01914, EC 1.5.3.14). Catalysed by polyamine oxidase: 102606898, 102616414, 102628850.
Spermine => Spermidine. Spermine + Oxygen + H2O <=> Spermidine + 3-Aminopropanal + Hydrogen peroxide (R09076, EC 1.5.3.16, 1.5.3.17). Catalysed by spermine oxidase: 102609290; polyamine oxidase: 102606898, 102616414, 102628850; polyamine oxidase: 102624788, 102627867.
Spermidine => Putrescine. Spermidine + Oxygen + H2O <=> Putrescine + 3-Aminopropanal + Hydrogen peroxide (R09077, EC 1.5.3.17). Catalysed by polyamine oxidase: 102624788, 102627867.
L-Glutamate 5-semialdehyde => L-Glutamate. L-Glutamate 5-semialdehyde + NAD+ + H2O <=> L-Glutamate + NADH + H+ (R00245, EC 1.2.1.88). Catalysed by 1-pyrroline-5-carboxylate dehydrogenase: 102628909.
(S)-1-Pyrroline-5-carboxylate => L-Glutamate. (S)-1-Pyrroline-5-carboxylate + NAD+ + 2 H2O <=> L-Glutamate + NADH + H+ (R00707, EC 1.2.1.88). Catalysed by 1-pyrroline-5-carboxylate dehydrogenase: 102628909.
L-Proline => Hydroxyproline. L-Proline + 2-Oxoglutarate + Oxygen <=> Hydroxyproline + Succinate + CO2 (R01252, EC 1.14.11.2). Catalysed by prolyl 4-hydroxylase: 102612484, 102613795, 102615941, 102615950, 102618871, 102620398, 102628340, 102628780.
L-1-Pyrroline-3-hydroxy-5-carboxylate => Hydroxyproline. Hydroxyproline + NAD+ <=> L-1-Pyrroline-3-hydroxy-5-carboxylate + NADH + H+ (R03291, EC 1.5.1.2). Catalysed by pyrroline-5-carboxylate reductase: 102613618.
L-1-Pyrroline-3-hydroxy-5-carboxylate => Hydroxyproline. Hydroxyproline + NADP+ <=> L-1-Pyrroline-3-hydroxy-5-carboxylate + NADPH + H+ (R03293, EC 1.5.1.2). Catalysed by pyrroline-5-carboxylate reductase: 102613618.
L-4-Hydroxyglutamate semialdehyde => L-erythro-4-Hydroxyglutamate. L-erythro-4-Hydroxyglutamate + NADH + H+ <=> L-4-Hydroxyglutamate semialdehyde + NAD+ + H2O (R05051, EC 1.2.1.88). Catalysed by 1-pyrroline-5-carboxylate dehydrogenase: 102628909.
L-erythro-4-Hydroxyglutamate => (4R)-4-Hydroxy-2-oxoglutarate. L-erythro-4-Hydroxyglutamate + 2-Oxoglutarate <=> (4R)-4-Hydroxy-2-oxoglutarate + L-Glutamate (R05052, EC 2.6.1.1). Catalysed by aspartate aminotransferase, chloroplastic: 102617301; aspartate aminotransferase, cytoplasmic: 102620904, 102621670, 102622558; aspartate aminotransferase, mitochondrial: 102617696, 102625863.
L-1-Pyrroline-3-hydroxy-5-carboxylate => L-erythro-4-Hydroxyglutamate. L-1-Pyrroline-3-hydroxy-5-carboxylate + NAD+ + 2 H2O <=> L-erythro-4-Hydroxyglutamate + NADH + H+ (R04444, EC 1.2.1.88). Catalysed by 1-pyrroline-5-carboxylate dehydrogenase: 102628909.
L-1-Pyrroline-3-hydroxy-5-carboxylate => L-erythro-4-Hydroxyglutamate. L-1-Pyrroline-3-hydroxy-5-carboxylate + NADP+ + 2 H2O <=> L-erythro-4-Hydroxyglutamate + NADPH + H+ (R04445, EC 1.2.1.88). Catalysed by 1-pyrroline-5-carboxylate dehydrogenase: 102628909.
1-Pyrroline-2-carboxylate => L-Proline. L-Proline + NAD+ <=> 1-Pyrroline-2-carboxylate + NADH + H+ (R01246, EC 1.5.1.1). Catalysed by 1-piperideine-2-carboxylate/1-pyrroline-2-carboxylate reductase [NAD(P)H]: 102625971.
1-Pyrroline-2-carboxylate => L-Proline. L-Proline + NADP+ <=> 1-Pyrroline-2-carboxylate + NADPH + H+ (R01249, EC 1.5.1.1). Catalysed by 1-piperideine-2-carboxylate/1-pyrroline-2-carboxylate reductase [NAD(P)H]: 102625971.
Peptide => L-Proline. Peptide + H2O <=> L-Proline + Peptide (R00135, EC 3.4.11.5). Catalysed by proline iminopeptidase: 102623195.

Modules complete in this genome
Polyamine biosynthesis, arginine => ornithine => putrescine (M00134)
Proline biosynthesis, glutamate => proline (M00015)
Proline degradation, proline => glutamate (M00970)
Proline metabolism (M00972)
